Organism: Acidaminococcus intestini RyC-MR95, genome GCF_000230275.1 (Negativicutes); 7 of 12 orthologous groups of one pathway present.

- RlmH, 23S rRNA pseudoU1915 N3-methylase RlmH (COG1576; EC 2.1.1.177): ACIN_RS01615 (WP_009016268.1, 160 aa)
- RlmK, 23S rRNA G2069 N7-methylase RlmK or C1962 C5-methylase RlmI (COG1092; EC 2.1.1.264): ACIN_RS08160 (WP_009016169.1, 408 aa)
- RlmN, 23S rRNA A2503 and tRNA A37 adenine C2-methylase RlmN (COG0820; EC 2.1.1.192): ACIN_RS01675 (WP_009015886.1, 352 aa)
- RlhA, 23S rRNA C2501 and tRNA U34 5'-hydroxylation protein RlhA/YrrN/YrrO (COG0826): ACIN_RS04320 (WP_014128356.1, 821 aa), ACIN_RS05680 (WP_009014711.1, 407 aa)
- RluA, 23S rRNA- or tRNA-specific pseudouridine synthase RluA (COG0564; EC 5.4.99.28;EC 5.4.99.29): ACIN_RS03090 (WP_014128249.1, 318 aa), ACIN_RS05355 (WP_009015258.1, 296 aa)
- MrnC, 23S rRNA maturation mini-RNase III (COG1939; EC 3.1.26.-): ACIN_RS04540 (WP_009016180.1, 154 aa)
- YhaM, 23S rRNA maturation 3'-5' exoribonuclease YhaM (COG3481): ACIN_RS04500 (WP_014128374.1, 312 aa)
Not found in this genome: RlmE (COG0293), RlmF (COG3129), RlmJ (COG2961), RlmL (COG0116), RlmM (COG2933)

Pathway or system: 23S rRNA modification.
